Organism: Thermogemmatispora aurantia. Proteins placed by automatic annotation (unreviewed entries).

Sub-pathway: glutaryl-CoA from L-lysine
Step 6 of 6: dihydrolipoyllysine-residue succinyltransferase (EC 2.3.1.61). Genes: sucB (KTAU_21860, A0A5J4K9X5)
  N(6)-[(R)-dihydrolipoyl]-L-lysyl-[protein] + succinyl-CoA = N(6)-[(R)-S(8)-succinyldihydrolipoyl]-L-lysyl-[protein] + CoA [RHEA:15213]

Pathway: L-lysine degradation via saccharopine pathway (amino-acid degradation) in Thermogemmatispora aurantia.
